L-serine biosynthesis in Amphibacillus marinus

Class: Amino-acid biosynthesis. Proteins placed by automatic annotation (unreviewed entries).

Sub-pathway: L-serine from 3-phospho-D-glycerate
Step 1 of 3: phosphoglycerate dehydrogenase (EC 1.1.1.95); 2-oxoglutarate reductase (EC 1.1.1.399). Genes: SAMN04488134_101286 (A0A1H8H9K3), SAMN04488134_10783 (A0A1H8PIU0)
  (2R)-3-phosphoglycerate + NAD(+) = 3-phosphooxypyruvate + NADH + H(+) [RHEA:12641]
  (R)-2-hydroxyglutarate + NAD(+) = 2-oxoglutarate + NADH + H(+) [RHEA:49612]
Step 2 of 3: phosphoserine transaminase (EC 2.6.1.52). Genes: serC (SAMN04488134_104117, A0A1H8MD52)
  O-phospho-L-serine + 2-oxoglutarate = 3-phosphooxypyruvate + L-glutamate [RHEA:14329]
  4-(phosphooxy)-L-threonine + 2-oxoglutarate = (R)-3-hydroxy-2-oxo-4-phosphooxybutanoate + L-glutamate [RHEA:16573]
